1907662.33 (emmamglass/ProbioticsAndWomensHealth): Cyanoamino acid metabolism
Organism: Raoultibacter timonensis
3 reactions and 3 genes.
The model file names no subsystems; reactions are grouped by the subsystem or pathway that their identifiers have in BiGG, VMH, KEGG or MetaCyc, so a group may be only a fragment of its pathway.
The model names genes by KEGG entries, such as hfe:HFELIS_08730. These are probably homologs, not this organism's own genes.

1. Formamidase (rxn33524_c), EC 3.5.1.49
   Formamide + H2O → NH3 + Formate  (cytosol)
   Genes: hfe:HFELIS_08730

2. (R)-Prunasin beta-D-glucohydrolase (rxn15343_c), EC 3.2.1.118
   H2O + (R)-Prunasin ⇌ Mandelonitrile + ALPHA-D-GLUCOSE  (cytosol)
   Genes: abat:CFX1CAM_1977 or mfol:DXT68_14260

3. amygdalin beta-glucosidase (rxn15387_c), EC 3.2.1.117
   (R)-Prunasin + ALPHA-D-GLUCOSE ⇌ (R)-Amygdalin + H2O  (cytosol)
   Genes: abat:CFX1CAM_1977 or mfol:DXT68_14260

Genes: hfe:HFELIS_08730, abat:CFX1CAM_1977, mfol:DXT68_14260